Organism: Hoylesella timonensis CRIS 5C-B1. Proteins placed by automatic annotation (unreviewed entries).

Member: lipid IVA 3-deoxy-D-manno-octulosonic acid transferase (EC 2.4.99.12). Genes: waaA (HMPREF9019_1264, D1W0X7)
  lipid IVA (E. coli) + CMP-3-deoxy-beta-D-manno-octulosonate = alpha-Kdo-(2->6)-lipid IVA (E. coli) + CMP + H(+) [RHEA:28066]

Pathway: LPS core biosynthesis (bacterial outer membrane biogenesis) in Hoylesella timonensis CRIS 5C-B1.
